Pentose phosphate pathway in Marmota monax

Class: Carbohydrate degradation. Proteins placed by automatic annotation (unreviewed entries).

Sub-pathway: D-glyceraldehyde 3-phosphate and beta-D-fructose 6-phosphate from D-ribose 5-phosphate and D-xylulose 5-phosphate (non-oxidative stage)
Step 2 of 3: transaldolase (EC 2.2.1.2). Genes: MONAX_5E043241 (A0A5E4AVL6)
  D-sedoheptulose 7-phosphate + D-glyceraldehyde 3-phosphate = D-erythrose 4-phosphate + beta-D-fructose 6-phosphate [RHEA:17053]

Sub-pathway: D-ribulose 5-phosphate from D-glucose 6-phosphate (oxidative stage)
Step 1 of 3: glucose-6-phosphate dehydrogenase (NADP(+)) (EC 1.1.1.49); glucose-6-phosphate dehydrogenase [NAD(P)(+)] (EC 1.1.1.363). Genes: MONAX_5E039795 (A0A5E4B385)
  D-glucose 6-phosphate + NADP(+) = 6-phospho-D-glucono-1,5-lactone + NADPH + H(+) [RHEA:15841]
Step 2 of 3: 6-phosphogluconolactonase (EC 3.1.1.31); glucose-6-phosphate dehydrogenase (NADP(+)) (EC 1.1.1.49); glucose-6-phosphate dehydrogenase [NAD(P)(+)] (EC 1.1.1.363); glucose 1-dehydrogenase [NAD(P)(+)] (EC 1.1.1.47). Genes: MONAX_5E012563 (A0A5E4AJB1)
  6-phospho-D-glucono-1,5-lactone + H2O = 6-phospho-D-gluconate + H(+) [RHEA:12556]
  D-glucose 6-phosphate + NADP(+) = 6-phospho-D-glucono-1,5-lactone + NADPH + H(+) [RHEA:15841]
  D-glucose 6-phosphate + NAD(+) = 6-phospho-D-glucono-1,5-lactone + NADH + H(+) [RHEA:38215]
  D-glucose 6-sulfate + NADP(+) = 6-sulfo-D-glucono-1,5-lactone + NADPH + H(+) [RHEA:62080]
  D-glucosamine 6-phosphate + NADP(+) = 2-amino-2-deoxy-6-phospho-D-glucono-1,5-lactone + NADPH + 2 H(+) [RHEA:62088]
  2-deoxy-D-glucose 6-phosphate + NAD(+) = 2-deoxy-6-phospho-D-glucono-1,5-lactone + NADH + H(+) [RHEA:62064]
  D-galactose 6-phosphate + NADP(+) = 6-phospho-D-galactono-1,5-lactone + NADPH + H(+) [RHEA:62072]
  D-glucose + NADP(+) = D-glucono-1,5-lactone + NADPH + H(+) [RHEA:14405]
  D-galactose 6-phosphate + NAD(+) = 6-phospho-D-galactono-1,5-lactone + NADH + H(+) [RHEA:62076]
  2-deoxy-D-glucose 6-phosphate + NADP(+) = 2-deoxy-6-phospho-D-glucono-1,5-lactone + NADPH + H(+) [RHEA:62068]
  D-glucose + NAD(+) = D-glucono-1,5-lactone + NADH + H(+) [RHEA:14293]
Step 3 of 3: phosphogluconate dehydrogenase (NADP(+)-dependent, decarboxylating) (EC 1.1.1.44). Genes: MONAX_5E026370 (A0A5E4BHG2)
  6-phospho-D-gluconate + NADP(+) = D-ribulose 5-phosphate + CO2 + NADPH [RHEA:10116]
